A KEGG organism pathway
Organism: Streptomyces vinaceus (Prokaryotes > Bacteria > Actinomycetota > Streptomyces)
The steps and any description are KEGG's general ones. This genome's genes are matched to them by orthology.

[Reaction sequence 1]
1. L-Aspartate => 4-Phospho-L-aspartate. ATP + L-Aspartate <=> ADP + 4-Phospho-L-aspartate (R00480, EC 2.7.2.4). Catalysed by aspartate kinase: CP980_15910.
2. 4-Phospho-L-aspartate => L-Aspartate 4-semialdehyde. L-Aspartate 4-semialdehyde + Orthophosphate + NADP+ <=> 4-Phospho-L-aspartate + NADPH + H+ (R02291, EC 1.2.1.11). Catalysed by aspartate-semialdehyde dehydrogenase: CP980_15905, CP980_22000.
3. L-Aspartate 4-semialdehyde => (2S,4S)-4-Hydroxy-2,3,4,5-tetrahydrodipicolinate. L-Aspartate 4-semialdehyde + Pyruvate <=> (2S,4S)-4-Hydroxy-2,3,4,5-tetrahydrodipicolinate + H2O (R10147, EC 4.3.3.7). Catalysed by 4-hydroxy-tetrahydrodipicolinate synthase: CP980_04105, dapA (CP980_08910).
4. (2S,4S)-4-Hydroxy-2,3,4,5-tetrahydrodipicolinate => 2,3,4,5-Tetrahydrodipicolinate. 2,3,4,5-Tetrahydrodipicolinate + NAD+ + H2O <=> (2S,4S)-4-Hydroxy-2,3,4,5-tetrahydrodipicolinate + NADH + H+ (R04198, EC 1.17.1.8). Catalysed by 4-hydroxy-tetrahydrodipicolinate reductase: CP980_08935. Alternatively: 2,3,4,5-Tetrahydrodipicolinate + NADP+ + H2O <=> (2S,4S)-4-Hydroxy-2,3,4,5-tetrahydrodipicolinate + NADPH + H+ (R04199, EC 1.17.1.8). Catalysed by 4-hydroxy-tetrahydrodipicolinate reductase: CP980_08935.
5. 2,3,4,5-Tetrahydrodipicolinate => N-Succinyl-2-L-amino-6-oxoheptanedioate. Succinyl-CoA + 2,3,4,5-Tetrahydrodipicolinate + H2O <=> CoA + N-Succinyl-2-L-amino-6-oxoheptanedioate (R04365, EC 2.3.1.117). Catalysed by 2,3,4,5-tetrahydropyridine-2,6-dicarboxylate N-succinyltransferase: dapD (CP980_25390).
6. N-Succinyl-2-L-amino-6-oxoheptanedioate <=> N-Succinyl-LL-2,6-diaminoheptanedioate. N-Succinyl-LL-2,6-diaminoheptanedioate + 2-Oxoglutarate <=> N-Succinyl-2-L-amino-6-oxoheptanedioate + L-Glutamate (R04475, EC 2.6.1.17). Catalysed by acetylornithine/N-succinyldiaminopimelate aminotransferase: CP980_26835; N-succinyldiaminopimelate aminotransferase: dapC (CP980_16100).
7. N-Succinyl-LL-2,6-diaminoheptanedioate => LL-2,6-Diaminoheptanedioate. N-Succinyl-LL-2,6-diaminoheptanedioate + H2O <=> Succinate + LL-2,6-Diaminoheptanedioate (R02734, EC 3.5.1.18). Catalysed by succinyl-diaminopimelate desuccinylase: CP980_11960.
8. LL-2,6-Diaminoheptanedioate <=> meso-2,6-Diaminoheptanedioate (R02735, EC 5.1.1.7). Catalysed by diaminopimelate epimerase: CP980_08650.
9. meso-2,6-Diaminoheptanedioate => L-Lysine. meso-2,6-Diaminoheptanedioate <=> L-Lysine + CO2 (R00451, EC 4.1.1.20). Catalysed by diaminopimelate decarboxylase: lysA (CP980_02255), CP980_02890, lysA (CP980_10740), CP980_20360.

[Further reactions]
  2-Oxoadipate <=> L-2-Aminoadipate. L-2-Aminoadipate + 2-Oxoglutarate <=> 2-Oxoadipate + L-Glutamate (R01939, EC 2.6.1.39). Catalysed by 2-aminoadipate transaminase: CP980_19540.
  meso-2,6-Diaminoheptanedioate => UDP-N-acetylmuramoyl-L-alanyl-gamma-D-glutamyl-meso-2,6-diaminopimelate. ATP + UDP-N-acetylmuramoyl-L-alanyl-D-glutamate + meso-2,6-Diaminoheptanedioate <=> ADP + Orthophosphate + UDP-N-acetylmuramoyl-L-alanyl-gamma-D-glutamyl-meso-2,6-diaminopimelate (R02788, EC 6.3.2.13). Catalysed by UDP-N-acetylmuramoyl-L-alanyl-D-glutamate--2,6-diaminopimelate ligase: CP980_24405, CP980_32500.
  UDP-N-acetylmuramoyl-L-alanyl-gamma-D-glutamyl-meso-2,6-diaminopimelate => UDP-N-acetylmuramoyl-L-alanyl-D-glutamyl-6-carboxy-L-lysyl-D-alanyl-D-alanine. ATP + UDP-N-acetylmuramoyl-L-alanyl-gamma-D-glutamyl-meso-2,6-diaminopimelate + D-Alanyl-D-alanine <=> ADP + Orthophosphate + UDP-N-acetylmuramoyl-L-alanyl-D-glutamyl-6-carboxy-L-lysyl-D-alanyl-D-alanine (R04617, EC 6.3.2.10). Catalysed by UDP-N-acetylmuramoyl-tripeptide--D-alanyl-D-alanine ligase: murF (CP980_24410).
  L-Homoserine <=> L-Aspartate 4-semialdehyde. L-Homoserine + NAD+ <=> L-Aspartate 4-semialdehyde + NADH + H+ (R01773, EC 1.1.1.3). Catalysed by homoserine dehydrogenase: CP980_10735.
  L-Homoserine <=> L-Aspartate 4-semialdehyde. L-Homoserine + NADP+ <=> L-Aspartate 4-semialdehyde + NADPH + H+ (R01775, EC 1.1.1.3). Catalysed by homoserine dehydrogenase: CP980_10735.

The pathway described above: Lysine biosynthesis - Streptomyces vinaceus
KEGG pathway svn00300
Class: Metabolism > Amino acid metabolism

[Modules complete in this genome]
  Lysine biosynthesis, succinyl-DAP pathway, aspartate => lysine (M00016)
